Reactions with no subsystem in Leifsonia aquatica ATCC 14665
Subsystem of EMBL GEMs Leifsonia aquatica ATCC 14665, a genome-scale metabolic model of Leifsonia aquatica ATCC 14665. It holds 15 reactions and 6 genes.

reaction | equation | compartment | EC | gene rule | PMID
HOPNTAL3 | 4-Hydroxy-2-oxopentanoate => Acetaldehyde + Pyruvate | cytosol | 4.1.3.39 | - | -
Acetohydroxy acid isomeroreductase | (S)-2-Acetolactate + H+ + NADPH => (R)-2,3-Dihydroxy-3-methylbutanoate + NADP+ | cytosol | 1.1.1.86 | WP_021762445.1 | -
3-ketoacyl-CoA thiolase | 3-Oxohexanoyl-CoA + CoA => Acetyl-CoA + Butanoyl-CoA | cytosol | 2.3.1.9 | WP_021764479.1 | -
3-ketoacyl-CoA thiolase | 3-Oxooctanoyl-CoA + CoA => Acetyl-CoA + Hexanoyl-CoA (n-C6:0CoA) | cytosol | 2.3.1.9 | WP_021764479.1 | -
3-ketoacyl-CoA thiolase | 3-Oxodecanoyl-CoA + CoA => Acetyl-CoA + Octanoyl-CoA (n-C8:0CoA) | cytosol | 2.3.1.9 | WP_021764479.1 | -
3-ketoacyl-CoA thiolase | 3-Oxododecanoyl-CoA + CoA => Acetyl-CoA + Decanoyl-CoA (n-C10:0CoA) | cytosol | 2.3.1.9 | WP_021764479.1 | -
3-ketoacyl-CoA thiolase | 3-Oxotetradecanoyl-CoA + CoA => Acetyl-CoA + Dodecanoyl-CoA (n-C12:0CoA) | cytosol | 2.3.1.9 | WP_021764479.1 | -
3-ketoacyl-CoA thiolase | 3-Oxohexadecanoyl-CoA + CoA => Acetyl-CoA + Tetradecanoyl-CoA (n-C14:0CoA) | cytosol | 2.3.1.9 | WP_021764479.1 | -
KDOCT | CTP + 3-Deoxy-D-manno-2-octulosonate => CMP-3-deoxy-D-manno-octulosonate + Diphosphate | cytosol | 2.7.7.38 | - | -
Nicotinate phosphoribosyltransferase | Nicotinate D-ribonucleotide + Diphosphate <=> H+ + Nicotinate + 5-Phospho-alpha-D-ribose 1-diphosphate | cytosol | - | - | -
Phosphoglycerate kinase | 3-Phospho-D-glyceroyl phosphate + ADP <=> 3-Phospho-D-glycerate + ATP | cytosol | - | WP_021764735.1 | -
Phosphoglycerate mutase | 3-Phospho-D-glycerate <=> D-Glycerate 2-phosphate | cytosol | 5.4.2.12 | WP_021757498.1 or WP_021764420.1 | -
PPGKr | D-Glucose 6-phosphate + H2O => D-Glucose + Phosphate | cytosol | 3.1.3.9 | WP_021762947.1 | -
SCYSSL | 2 Reduced glutathione + S-Sulfo-L-cysteine <=> L-Cysteine + Oxidized glutathione + H+ + Sulfite | cytosol | - | - | -
Biomass reaction | 0.000215957 10-Formyltetrahydrofolate + 0.497466 L-Alanine + 0.000215957 S-Adenosyl-L-methionine + 0.286451 L-Arginine + 0.233442 L-Asparagine + 0.233442 L-Aspartate + 52.4155 ATP + 0.00504062 Calcium + 0.00504062 Chloride + 0.000557809 CoA + 9.68419e-05 Co2+ + 0.129292 CTP + 0.000686609 Cu2+ + 0.0886878 L-Cysteine + 0.0253397 DATP + 0.0261638 DCTP + 0.0261638 DGTP + 0.0253397 DTTP + 0.000215957 FAD + 0.00650293 Fe2+ + 0.00756142 Fe3+ + 0.254849 L-Glutamine + 0.254849 L-Glutamate + 0.59329 Glycine + 0.208303 GTP + 47.0666 H2O + 0.0917461 L-Histidine + 0.281354 L-Isoleucine + 0.189029 Potassium + 0.436303 L-Leucine + 0.332324 L-Lysine + 0.148832 L-Methionine + 0.00840103 Magnesium + 0.000215957 5,10-Methylenetetrahydrofolate + 0.000669178 Mn2+ + 9.68419e-05 Menaquinol 8 + 0.00177318 NAD+ + 0.000432883 NADP+ + 0.179414 L-Phenylalanine + 0.214074 L-Proline + 0.000215957 Pyridoxal 5'-phosphate + 0.000215957 Riboflavin + 0.208977 L-Serine + 0.004201 Sulfate + 0.000215957 5,6,7,8-Tetrahydrofolate + 0.000215957 Thiamine diphosphate + 0.245675 L-Threonine + 0.0550478 L-Tryptophan + 0.133541 L-Tyrosine + 0.0968419 Undecaprenyl-diphospho-N-acetylmuramoyl-(N-acetylglucosamine)-L-ala-D-glu-meso-2,6-diaminopimeloyl-D-ala-D-ala + 0.139553 UTP + 0.409798 L-Valine + 0.000330231 Zinc => 52.2462 ADP + 52.2462 H+ + 52.242 Phosphate + 0.749462 Diphosphate | cytosol | - | - | -